Pantothenate and CoA biosynthesis - Peterkaempfera bronchialis
KEGG pathway stri00770
Organism: Peterkaempfera bronchialis (Prokaryotes > Bacteria > Actinomycetota > Peterkaempfera)
Derived from the reference map by orthology, which does not show that the pathway is active here.
Class: Metabolism > Metabolism of cofactors and vitamins

Pantothenate biosynthesis, valine/L-aspartate => pantothenate (module M00119, complete in this genome):
1. L-Valine <=> 3-Methyl-2-oxobutanoic acid. L-Valine + 2-Oxoglutarate <=> 3-Methyl-2-oxobutanoic acid + L-Glutamate (R01214, EC 2.6.1.42). Catalysed by branched-chain amino acid aminotransferase: C7M71_021285, C7M71_028120.
2. 3-Methyl-2-oxobutanoic acid => 2-Dehydropantoate. 5,10-Methylenetetrahydrofolate + 3-Methyl-2-oxobutanoic acid + H2O <=> Tetrahydrofolate + 2-Dehydropantoate (R01226, EC 2.1.2.11). Catalysed by 3-methyl-2-oxobutanoate hydroxymethyltransferase: panB (C7M71_007025).
3. 2-Dehydropantoate <=> (R)-Pantoate. (R)-Pantoate + NADP+ <=> 2-Dehydropantoate + NADPH + H+ (R02472, EC 1.1.1.169). Catalysed by 2-dehydropantoate 2-reductase: C7M71_027345.
4. New starting compound: L-Aspartate => beta-Alanine. L-Aspartate <=> beta-Alanine + CO2 (R00489, EC 4.1.1.11). Catalysed by aspartate 1-decarboxylase: C7M71_017245.
5. (R)-Pantoate + beta-Alanine => Pantothenate. ATP + (R)-Pantoate + beta-Alanine <=> AMP + Diphosphate + Pantothenate (R02473, EC 6.3.2.1). Catalysed by pantoate--beta-alanine ligase: C7M71_017240.

Coenzyme A biosynthesis, pantothenate => CoA (module M00120, complete in this genome):
1. Pantothenate => D-4'-Phosphopantothenate. ATP + Pantothenate <=> ADP + D-4'-Phosphopantothenate (R03018, EC 2.7.1.33). Catalysed by type I pantothenate kinase: C7M71_011715; type III pantothenate kinase: C7M71_017260.
2. D-4'-Phosphopantothenate => (R)-4'-Phosphopantothenoyl-L-cysteine. CTP + D-4'-Phosphopantothenate + L-Cysteine <=> CMP + Diphosphate + (R)-4'-Phosphopantothenoyl-L-cysteine (R04231, EC 6.3.2.5). Catalysed by phosphopantothenoylcysteine decarboxylase / phosphopantothenate---cysteine ligase: coaBC (C7M71_028510).
3. (R)-4'-Phosphopantothenoyl-L-cysteine => Pantetheine 4'-phosphate. (R)-4'-Phosphopantothenoyl-L-cysteine <=> Pantetheine 4'-phosphate + CO2 (R03269, EC 4.1.1.36). Catalysed by phosphopantothenoylcysteine decarboxylase / phosphopantothenate---cysteine ligase: coaBC.
4. Pantetheine 4'-phosphate <=> Dephospho-CoA. ATP + Pantetheine 4'-phosphate <=> Diphosphate + Dephospho-CoA (R03035, EC 2.7.7.3). Catalysed by pantetheine-phosphate adenylyltransferase: C7M71_021485.
5. Dephospho-CoA => CoA. ATP + Dephospho-CoA <=> ADP + CoA (R00130, EC 2.7.1.24). Catalysed by dephospho-CoA kinase: C7M71_005710.

Further reactions:
* 3-Aminopropanal => beta-Alanine. 3-Aminopropanal + NAD+ + H2O <=> beta-Alanine + NADH + H+ (R00904, EC 1.2.1.3). Catalysed by aldehyde dehydrogenase (NAD+): C7M71_011010, C7M71_029985.
* CoA + Apo-[acyl-carrier protein] => Acyl-carrier protein + Adenosine 3',5'-bisphosphate. CoA + Apo-[acyl-carrier protein] <=> Adenosine 3',5'-bisphosphate + Acyl-carrier protein (R01625, EC 2.7.8.7, 2.7.8.-). Catalysed by holo-[acyl-carrier protein] synthase: C7M71_011705, C7M71_002435; 4'-phosphopantetheinyl transferase: C7M71_013025, C7M71_007375.
* Pyruvate => (S)-2-Acetolactate. (S)-2-Acetolactate + CO2 <=> 2 Pyruvate (R00226, EC 2.2.1.6). Catalysed by acetolactate synthase I/II/III large subunit: C7M71_021255; acetolactate synthase I/III small subunit: C7M71_021260.
* (S)-2-Acetolactate => (R)-2,3-Dihydroxy-3-methylbutanoate. (R)-2,3-Dihydroxy-3-methylbutanoate + NADP+ <=> (S)-2-Acetolactate + NADPH + H+ (R04439, EC 1.1.1.86). Catalysed by ketol-acid reductoisomerase: C7M71_021265.
* (R)-2,3-Dihydroxy-3-methylbutanoate => 3-Methyl-2-oxobutanoic acid. (R)-2,3-Dihydroxy-3-methylbutanoate <=> 3-Methyl-2-oxobutanoic acid + H2O (R04441, EC 4.2.1.9). Catalysed by dihydroxy-acid dehydratase: C7M71_017420.
* 5,6-Dihydrouracil => 3-Ureidopropionate. 5,6-Dihydrouracil + H2O <=> 3-Ureidopropionate (R02269, EC 3.5.2.2). Catalysed by dihydropyrimidinase: hydA (C7M71_004830), hydA (C7M71_029910).
* 3-Ureidopropionate => beta-Alanine. 3-Ureidopropionate + H2O <=> beta-Alanine + CO2 + Ammonia (R00905, EC 3.5.1.6). Catalysed by beta-ureidopropionase: C7M71_004840, C7M71_029925; beta-ureidopropionase / N-carbamoyl-L-amino-acid hydrolase: C7M71_010815.
* Pantetheine => Pantetheine 4'-phosphate. ATP + Pantetheine <=> ADP + Pantetheine 4'-phosphate (R02971, EC 2.7.1.33). Catalysed by type I pantothenate kinase: C7M71_011715; type III pantothenate kinase: C7M71_017260.
* N-((R)-Pantothenoyl)-L-cysteine => (R)-4'-Phosphopantothenoyl-L-cysteine. ATP + N-((R)-Pantothenoyl)-L-cysteine <=> ADP + (R)-4'-Phosphopantothenoyl-L-cysteine (R04391, EC 2.7.1.33). Catalysed by type I pantothenate kinase: C7M71_011715; type III pantothenate kinase: C7M71_017260.

Modules complete in this genome:
* Valine/isoleucine biosynthesis, pyruvate => valine / 2-oxobutanoate => isoleucine (M00019)
* Pantothenate biosynthesis, valine/L-aspartate => pantothenate (M00119)
* Coenzyme A biosynthesis, pantothenate => CoA (M00120)
